Regulon: OGLUM09G13230 targets (part 2 of 4)
Species: Oryza glumaepatula
Database: PlantRegMap
Method: promoter scan with the factor's binding motif, no further support

Genes with the motif in their promoter, continued:
OGLUM06G07760, OGLUM01G25730, OGLUM07G07540, OGLUM05G29240, OGLUM08G01100, OGLUM08G24870, OGLUM07G18540, EPlOGLuG00000000261, OGLUM01G03710, OGLUM07G26900, OGLUM02G01640, OGLUM07G00140, OGLUM02G01770, OGLUM01G17500, OGLUM12G06720, OGLUM06G03650, OGLUM01G09640, OGLUM04G16610, OGLUM05G07360, OGLUM06G16960, OGLUM04G08510, OGLUM07G23590, OGLUM05G10050, OGLUM07G11020, OGLUM05G27460,
OGLUM06G01670, OGLUM04G03740, OGLUM10G06000, OGLUM10G16970, OGLUM07G11070, OGLUM09G09160, OGLUM06G18730, OGLUM03G21030, OGLUM12G02200, OGLUM01G18920, OGLUM10G18460, OGLUM05G09290, OGLUM08G17640, OGLUM02G20710, EPlOGLuG00000000273, OGLUM03G07300, OGLUM09G03250, OGLUM12G16850, OGLUM07G25190, OGLUM11G10960, OGLUM06G08910, OGLUM11G18770, OGLUM10G14450, OGLUM03G31620, EPlOGLuG00000000098,
OGLUM10G08860, OGLUM06G25300, OGLUM11G04700, EPlOGLuG00000002871, OGLUM08G07700, OGLUM07G14680, OGLUM08G05980, OGLUM12G20620, OGLUM06G20010, OGLUM01G08380, OGLUM07G19400, OGLUM02G19810, OGLUM02G08330, OGLUM08G18020, OGLUM10G10390, OGLUM02G09950, OGLUM01G22570, OGLUM10G14340, EPlOGLuG00000000248, OGLUM07G09920, OGLUM08G15510, OGLUM09G07720, OGLUM02G06620, OGLUM01G43170, OGLUM11G12580,
OGLUM05G05770, OGLUM02G31050, OGLUM09G06040, OGLUM08G16830, OGLUM05G05850, OGLUM03G04800, OGLUM03G15800, OGLUM03G34640, OGLUM01G14600, OGLUM09G04990, OGLUM01G40650, OGLUM06G10940, OGLUM03G23950, OGLUM03G31750, OGLUM03G36240, OGLUM02G24050, OGLUM05G18750, OGLUM06G19730, OGLUM06G25620, OGLUM09G15130, OGLUM12G13100, OGLUM04G18220, OGLUM11G04230, OGLUM10G07810, OGLUM03G10100,
OGLUM12G19300, OGLUM02G02380, OGLUM08G08250, OGLUM03G33570, OGLUM08G01820, OGLUM07G14330, OGLUM10G11980, OGLUM01G12530, OGLUM12G21460, OGLUM07G05440, OGLUM06G10450, OGLUM09G12510, OGLUM11G18110, OGLUM08G19110, OGLUM05G07950, OGLUM08G11450, OGLUM01G26980, OGLUM03G08850, OGLUM01G14130, OGLUM05G05320, OGLUM06G21760, OGLUM12G05610, OGLUM01G21530, OGLUM01G21950, OGLUM12G07000,
OGLUM06G01270, OGLUM04G08500, OGLUM01G08000, OGLUM11G18650, OGLUM12G17080, OGLUM07G05470, OGLUM01G23840, OGLUM06G11920, OGLUM11G04540, OGLUM01G12590, OGLUM03G04140, OGLUM03G30120, OGLUM02G03500, OGLUM03G05500, OGLUM07G03460, OGLUM11G03700, OGLUM04G04280, OGLUM06G11760, OGLUM07G25050, OGLUM04G23270, OGLUM04G15530, OGLUM08G12180, OGLUM05G01200, OGLUM03G29430, EPlOGLuG00000000127,
OGLUM10G12070, OGLUM03G13890, OGLUM03G31940, OGLUM06G07780, OGLUM01G45570, OGLUM08G09420, OGLUM02G04740, OGLUM03G02120, OGLUM06G23980, OGLUM03G10330, OGLUM06G17270, OGLUM07G18220, OGLUM01G11440, OGLUM06G10050, OGLUM10G14910, OGLUM10G01230, OGLUM07G03390, OGLUM03G32960, OGLUM03G06840, OGLUM08G22920, OGLUM06G23240, OGLUM10G17350, EPlOGLuG00000000066, OGLUM03G33980, OGLUM08G16180,
OGLUM02G01520, OGLUM02G24460, OGLUM02G25870, OGLUM03G32040, OGLUM05G04270, OGLUM02G08760, OGLUM07G25420, OGLUM01G40660, OGLUM06G26120, OGLUM10G16180, OGLUM07G05800, OGLUM01G49840, OGLUM01G17570, OGLUM09G05780, OGLUM11G01030, OGLUM01G12150, OGLUM11G13780, OGLUM04G02720, OGLUM01G04410, OGLUM05G29060, OGLUM03G12010, OGLUM05G19320, OGLUM03G13680, OGLUM01G07480, OGLUM03G04250,
OGLUM03G14260, OGLUM12G15400, OGLUM11G17260, OGLUM06G13950, OGLUM07G17260, OGLUM06G27560, OGLUM11G10470, OGLUM07G13280, OGLUM08G10160, OGLUM09G18800, OGLUM03G22660, OGLUM08G12150, OGLUM02G07580, OGLUM12G00030, OGLUM01G09470, OGLUM11G16900, OGLUM03G28950, OGLUM11G19600, OGLUM02G15710, OGLUM11G12960, OGLUM12G10010, OGLUM08G07540, OGLUM06G25390, OGLUM09G16040, OGLUM04G05310,
OGLUM05G06870, OGLUM01G48270, OGLUM02G39100, OGLUM01G46750, OGLUM07G26430, OGLUM09G12000, OGLUM03G28670, OGLUM05G17080, OGLUM05G26630, OGLUM01G24130, OGLUM02G30110, OGLUM06G24630, OGLUM01G24910, OGLUM04G20660, OGLUM08G14540, OGLUM03G17370, OGLUM04G15710, OGLUM01G29320, OGLUM07G09810, OGLUM05G03550, OGLUM04G15060, OGLUM11G17280, OGLUM03G35590, OGLUM06G02910, OGLUM08G10040,
OGLUM10G08430, OGLUM11G18630, OGLUM12G03660, OGLUM02G07430, OGLUM04G08070, OGLUM07G04250, OGLUM02G34720, OGLUM08G08310, OGLUM11G07700, OGLUM06G29720, OGLUM10G17930, OGLUM08G16820, OGLUM06G01240, OGLUM10G01120, OGLUM06G19120, OGLUM05G06250, OGLUM02G36110, OGLUM03G28180, OGLUM03G37080, OGLUM07G22220, OGLUM01G32570, EPlOGLuG00000003443, EPlOGLuG00000000894, OGLUM11G05080, OGLUM01G01480,
OGLUM03G20840, OGLUM07G07280, OGLUM07G24980, OGLUM02G29370, OGLUM07G14550, OGLUM04G24960, OGLUM12G12660, OGLUM04G13950, OGLUM04G23830, OGLUM01G46630, OGLUM03G39620, OGLUM07G26530, OGLUM01G13820, OGLUM01G18390, OGLUM07G11590, OGLUM04G16140, OGLUM12G04110, OGLUM12G19170, OGLUM04G08060, OGLUM03G10790, OGLUM07G21040, OGLUM05G04600, OGLUM07G16800, OGLUM03G34220, OGLUM11G07350,
OGLUM06G02320, OGLUM09G10310, OGLUM01G24890, OGLUM11G10050, OGLUM09G15090, EPlOGLuG00000002961, OGLUM05G23180, OGLUM06G04390, OGLUM02G12800, OGLUM01G09450, OGLUM05G21190, OGLUM07G06880, OGLUM11G06050, OGLUM05G06070, OGLUM08G21660, OGLUM11G22940, OGLUM03G32480, OGLUM03G33320, OGLUM09G12050, OGLUM06G12720, OGLUM12G09350, OGLUM02G19040, OGLUM01G05560, OGLUM10G04840, OGLUM04G29910,
OGLUM06G07650, OGLUM01G49080, OGLUM08G18880, OGLUM06G13030, OGLUM09G09620, OGLUM07G03830, OGLUM06G18470, OGLUM02G07200, OGLUM09G16850, OGLUM02G08340, OGLUM03G18540, OGLUM04G00900, OGLUM01G13030, OGLUM03G19250, OGLUM02G21930, OGLUM11G02280, OGLUM06G03790, OGLUM12G20190, OGLUM11G19900, OGLUM01G46250, OGLUM02G18050, OGLUM06G28700, OGLUM06G03800, OGLUM05G16930, OGLUM08G05100,
OGLUM10G06470, OGLUM02G35850, OGLUM02G06240, OGLUM03G32160, OGLUM01G47190, OGLUM01G00930, OGLUM09G17690, OGLUM05G06640, OGLUM07G14660, OGLUM06G02420, OGLUM11G14500, OGLUM07G25290, OGLUM04G05090, OGLUM09G03090, OGLUM03G08260, OGLUM07G04290, OGLUM12G14510, EPlOGLuG00000003386, OGLUM01G42710, OGLUM12G21820, OGLUM01G15840, OGLUM01G45250, EPlOGLuG00000000415, OGLUM03G36190, OGLUM10G06890,
OGLUM04G17350, OGLUM03G26580, OGLUM07G20900, OGLUM05G20230, OGLUM05G14510, OGLUM09G13940, OGLUM04G06640, OGLUM07G02090, OGLUM02G28450, OGLUM10G18850, OGLUM06G26800, OGLUM07G10360, OGLUM12G16800, OGLUM05G05700, OGLUM02G15210, OGLUM01G04080, OGLUM07G23430, OGLUM03G40090, OGLUM08G04930, OGLUM02G01130, OGLUM05G28150, OGLUM04G29500, OGLUM10G18080, OGLUM10G10850, OGLUM10G13890,
OGLUM04G00100, OGLUM02G32390, OGLUM06G19350, OGLUM02G37150, EPlOGLuG00000000439, OGLUM01G12910, OGLUM10G14890, OGLUM04G03110, OGLUM04G16390, OGLUM01G25070, OGLUM05G11810, OGLUM05G22220, OGLUM11G05240, OGLUM01G50190, OGLUM05G20950, OGLUM08G00150, OGLUM03G37270, OGLUM06G24710, OGLUM04G10050, OGLUM01G39140, OGLUM05G14900, OGLUM03G34770, OGLUM06G10530, OGLUM04G15000, OGLUM02G39420,
OGLUM04G22380, OGLUM03G32030, OGLUM03G02150, OGLUM02G15740, OGLUM11G06710, OGLUM02G25590, OGLUM03G40940, OGLUM03G38770, OGLUM02G38600, OGLUM06G10380, OGLUM03G05580, OGLUM07G02860, OGLUM05G17800, EPlOGLuG00000000575, OGLUM12G14250, OGLUM08G16980, OGLUM07G15440, OGLUM03G07600, OGLUM12G05800, OGLUM11G22040, OGLUM02G12410, OGLUM06G13660, OGLUM07G05720, OGLUM02G12250, OGLUM10G19020,
OGLUM03G17010, OGLUM02G24160, OGLUM02G31110, OGLUM04G28450, OGLUM03G26570, OGLUM03G13570, OGLUM09G00250, OGLUM01G43110, OGLUM05G03220, OGLUM07G08300, OGLUM02G01550, OGLUM07G14710, OGLUM05G21970, OGLUM09G08070, OGLUM02G26430, OGLUM06G21650, OGLUM03G07930, OGLUM03G41270, OGLUM07G16900, OGLUM06G06620, OGLUM09G10120, OGLUM02G10350, OGLUM04G09380, OGLUM06G19060, OGLUM02G13780,
OGLUM02G12200, OGLUM12G19280, OGLUM07G22750, OGLUM11G05810, OGLUM06G22480, OGLUM11G17460, OGLUM02G08300, OGLUM09G17280, OGLUM07G09560, OGLUM01G46130, OGLUM02G36910, OGLUM04G09330, OGLUM01G08640, OGLUM05G24770, OGLUM05G27570, OGLUM03G00320, OGLUM01G45620, OGLUM11G17070, OGLUM01G06200, OGLUM08G23910, OGLUM08G22910, OGLUM06G25120, OGLUM07G24190, OGLUM03G21190, OGLUM03G12790,
OGLUM03G07540, OGLUM08G24710, OGLUM02G02500, EPlOGLuG00000003169, OGLUM12G06910, OGLUM11G19650, OGLUM03G33630, OGLUM11G20650, OGLUM02G08140, OGLUM05G21650, OGLUM02G29420, OGLUM10G09070, EPlOGLuG00000001272, OGLUM07G20770, OGLUM02G37200, OGLUM05G26370, OGLUM01G27080, OGLUM01G30340, OGLUM11G22790, OGLUM02G31640, OGLUM12G09670, OGLUM09G15690, OGLUM04G06900, OGLUM11G13090, OGLUM01G18330,
OGLUM05G28080, OGLUM01G35920, OGLUM02G33900, OGLUM04G11650, OGLUM12G19580, OGLUM02G26080, OGLUM02G15880, OGLUM02G02410, OGLUM12G16300, OGLUM03G05860, OGLUM01G07160, OGLUM06G28330, OGLUM10G05020, OGLUM06G09300, OGLUM01G25430, OGLUM03G34170, OGLUM07G05380, OGLUM04G21380, OGLUM07G03200, OGLUM01G48670, OGLUM10G08450, OGLUM08G01680, OGLUM01G38030, OGLUM04G29510, OGLUM01G11960,
OGLUM12G17610, OGLUM12G08920, OGLUM08G05020, OGLUM01G48560, OGLUM11G10090, OGLUM06G28970, OGLUM05G04040, OGLUM09G06270, OGLUM03G38250, OGLUM06G05690, OGLUM09G02960, OGLUM01G30560, OGLUM10G07580, OGLUM06G25200, OGLUM09G18730, OGLUM02G19840, OGLUM05G25840, OGLUM01G22190, OGLUM07G16060, OGLUM05G10950, OGLUM10G00360, OGLUM12G07890, OGLUM02G32920, OGLUM02G04690, OGLUM05G00100,
OGLUM03G35490, OGLUM02G08670, OGLUM05G11460, OGLUM05G17430, OGLUM02G14910, OGLUM07G09930, OGLUM01G03030, OGLUM05G08480, OGLUM05G04020, OGLUM05G09060, OGLUM01G36410, OGLUM04G15130, OGLUM12G06960, OGLUM11G09580, OGLUM01G35190, OGLUM08G17500, OGLUM09G01660, OGLUM08G08660, OGLUM06G24770, OGLUM05G11300, OGLUM03G25530, OGLUM06G19290, OGLUM09G18290, OGLUM10G14550, OGLUM06G02360,
OGLUM10G08760, OGLUM11G14600, OGLUM03G39730, OGLUM12G18420, OGLUM07G15630, OGLUM02G33760, OGLUM01G21790, OGLUM03G17540, OGLUM07G15810, OGLUM06G29530, OGLUM03G10710, OGLUM11G14360, OGLUM04G02390, OGLUM12G03570, EPlOGLuG00000000497, OGLUM04G16220, OGLUM05G15550, OGLUM06G03460, OGLUM10G02450, OGLUM06G11890, OGLUM02G15090, OGLUM07G22340, OGLUM06G21620, OGLUM09G19580, OGLUM03G00800,
OGLUM11G12790, OGLUM02G00020, OGLUM05G15720, OGLUM03G21980, OGLUM09G02200, OGLUM01G20700, OGLUM06G26980, OGLUM01G23980, OGLUM01G26180, OGLUM01G31020, OGLUM02G30650, OGLUM05G11390, OGLUM05G23040, OGLUM03G09090, OGLUM11G21360, OGLUM01G40520, OGLUM01G03850, OGLUM11G13860, OGLUM08G11950, OGLUM04G17930, EPlOGLuG00000000345, OGLUM04G23070, OGLUM06G02440, OGLUM09G20090, OGLUM09G03070,
OGLUM10G14590, OGLUM02G03560, OGLUM10G14820, OGLUM06G11110, OGLUM07G04830, OGLUM06G13810, OGLUM08G25130, OGLUM10G03740, OGLUM06G20390, OGLUM06G06430, OGLUM01G49150, OGLUM02G03050, OGLUM06G05080, OGLUM01G47290, OGLUM03G33480, OGLUM02G09460, OGLUM03G12390, OGLUM10G02990, OGLUM08G21840, OGLUM05G17390, OGLUM12G20520, OGLUM11G16520, OGLUM05G23200, OGLUM06G18490, OGLUM02G25850,
OGLUM02G20680, OGLUM12G13350, OGLUM03G16050, OGLUM02G36200, OGLUM02G24980, OGLUM12G21020, OGLUM02G19290, OGLUM08G20510, OGLUM11G16610, OGLUM04G25690, OGLUM12G10950, OGLUM06G00780, OGLUM10G06030, OGLUM05G13990, OGLUM10G12340, OGLUM12G09330, OGLUM03G15690, OGLUM08G09790, OGLUM02G26360, OGLUM03G01820, OGLUM11G08040, OGLUM12G13720, OGLUM04G13920, OGLUM02G14650, EPlOGLuG00000000423,
OGLUM01G12650, OGLUM10G19300, OGLUM02G25460, OGLUM07G23480, OGLUM09G12850, OGLUM08G19640, OGLUM11G14080, OGLUM05G15210, OGLUM03G41350, OGLUM06G26170, OGLUM05G02040, OGLUM02G10710, OGLUM05G04950, OGLUM09G10100, OGLUM06G24000, OGLUM09G00790, OGLUM02G10390, OGLUM01G30570, OGLUM07G02630, OGLUM03G26500, OGLUM02G24150, OGLUM06G23920, OGLUM02G17260, OGLUM04G12870, OGLUM08G23220,
OGLUM08G15090, OGLUM09G16260, OGLUM05G19540, OGLUM08G04400, OGLUM12G17350, OGLUM12G04100, OGLUM02G18400, OGLUM02G29700, EPlOGLuG00000002707, OGLUM02G35460, EPlOGLuG00000002957, OGLUM12G11250, OGLUM03G29460, OGLUM01G15530, OGLUM04G25280, OGLUM04G19540, OGLUM05G05480, OGLUM02G27850, OGLUM06G09950, OGLUM03G12640, OGLUM01G22080, OGLUM04G11730, OGLUM11G17560, OGLUM02G18750, OGLUM07G04840,
OGLUM05G14490, OGLUM05G20300, OGLUM02G27970, OGLUM03G01580, OGLUM09G16030, OGLUM09G03940, OGLUM08G16220, OGLUM07G25010, OGLUM10G12220, OGLUM10G16380, OGLUM05G09410, OGLUM01G17510, OGLUM02G21340, OGLUM06G13630, OGLUM12G13080, OGLUM05G04580, OGLUM09G00530, OGLUM09G17860, OGLUM05G07400, OGLUM10G00820, OGLUM05G02060, OGLUM12G06580, OGLUM06G19620, OGLUM03G10340, OGLUM01G32150,
OGLUM09G17640, OGLUM12G19200, OGLUM02G06490, OGLUM04G06500, OGLUM10G20000, OGLUM12G09520, OGLUM12G08520, OGLUM09G02400, OGLUM01G45470, OGLUM03G00020, OGLUM07G26300, OGLUM06G27980, OGLUM02G07510, OGLUM01G43680, OGLUM10G09630, OGLUM11G15810, OGLUM03G16200, OGLUM07G26460, OGLUM03G22460, OGLUM11G06750, OGLUM10G04560, OGLUM02G06190, OGLUM02G10900, OGLUM12G04510, OGLUM09G13700,
OGLUM02G10720, OGLUM10G09350, OGLUM11G05440, OGLUM01G43950, OGLUM02G09220, OGLUM04G20810, OGLUM05G06670, OGLUM08G25000, OGLUM09G16170, OGLUM07G24110, OGLUM10G17770, OGLUM11G12050, OGLUM11G17320, OGLUM05G26610, OGLUM05G07110, OGLUM01G12340, OGLUM07G22930, OGLUM02G12160, OGLUM06G11950, OGLUM06G07190, OGLUM04G12630, OGLUM07G13810, OGLUM03G14840, OGLUM09G17630, OGLUM12G13520,
OGLUM09G17350, OGLUM05G04490, OGLUM02G22980, OGLUM08G25100, OGLUM05G11790, OGLUM03G20790, OGLUM05G11840, OGLUM01G48870, OGLUM06G28420, OGLUM05G24970, OGLUM03G19580, OGLUM05G13850, OGLUM09G04110, OGLUM02G37460, OGLUM09G04410, OGLUM03G34750, OGLUM09G04010, OGLUM10G07950, OGLUM08G19420, OGLUM09G12260, OGLUM05G05240, OGLUM02G34340, OGLUM12G20950, OGLUM07G26450, OGLUM06G23030,
OGLUM03G40660, OGLUM07G05820, OGLUM11G17240, OGLUM11G05170, OGLUM06G14210, OGLUM01G02300, OGLUM05G04410, OGLUM03G12650, OGLUM01G29560, OGLUM12G12470, OGLUM05G10770, OGLUM03G32520, OGLUM08G20010, OGLUM08G03990, OGLUM03G34790, OGLUM08G04170, OGLUM04G13110, OGLUM11G08730, OGLUM07G07760, OGLUM09G02030, OGLUM10G05440, OGLUM05G06720, OGLUM03G20940, OGLUM05G19130, OGLUM02G35080,
OGLUM08G19890, OGLUM04G09690, OGLUM01G34190, OGLUM01G31030, OGLUM09G02050, OGLUM02G11150, OGLUM11G01060, OGLUM02G26870, OGLUM04G02640, OGLUM06G23800, OGLUM10G14720, OGLUM11G11380, OGLUM08G16170, OGLUM03G07380, OGLUM06G10270, OGLUM07G16630, OGLUM11G16840, OGLUM03G23030, OGLUM08G07450, OGLUM05G00750, OGLUM07G03070, OGLUM08G08280, OGLUM04G24380, OGLUM09G05190, OGLUM07G01620,
OGLUM06G04160, OGLUM08G22380, OGLUM11G18950, OGLUM01G33060, OGLUM08G03370, OGLUM05G24950, OGLUM03G08080, OGLUM01G42110, OGLUM01G15330, OGLUM11G15920, OGLUM02G11410, OGLUM01G01610, OGLUM02G11200, OGLUM02G39180, OGLUM10G13600, OGLUM06G14240, OGLUM09G08450, OGLUM05G09780, OGLUM02G14700, OGLUM01G24200, OGLUM04G10820, OGLUM02G13180, OGLUM06G27180, OGLUM01G23910, OGLUM01G03470,
OGLUM03G29550, OGLUM12G15020, OGLUM02G21040, OGLUM07G13820, OGLUM08G23060, OGLUM12G07320, OGLUM06G24460, OGLUM06G27140, OGLUM02G15950, OGLUM11G17870, OGLUM04G17940, OGLUM08G07020, OGLUM01G32670, OGLUM01G22710, OGLUM03G10170, OGLUM04G22250, OGLUM04G00680, OGLUM05G08320, OGLUM11G14330, OGLUM01G09350, OGLUM06G11910, OGLUM01G00120, OGLUM06G26010, OGLUM02G04250, EPlOGLuG00000003341,
OGLUM01G47200, OGLUM01G21920, OGLUM12G04460, OGLUM01G32140, OGLUM03G27960, OGLUM04G13050, OGLUM01G07130, OGLUM06G05170, OGLUM09G08210, OGLUM08G22350, OGLUM07G06100, OGLUM02G12360, OGLUM01G37680, OGLUM05G12440, OGLUM12G21640, OGLUM03G21100, OGLUM05G03020, OGLUM05G21490, OGLUM04G00800, OGLUM07G19000, OGLUM11G03730, OGLUM07G19110, OGLUM09G17530, OGLUM04G13630, OGLUM10G08540,
OGLUM12G17690, OGLUM07G24020, OGLUM01G38380, OGLUM09G01650, OGLUM09G01670, OGLUM07G16980, OGLUM08G06660, OGLUM05G14330, OGLUM05G17310, OGLUM02G35830, OGLUM02G15370, OGLUM06G27610, OGLUM08G20760, OGLUM04G16890, OGLUM02G07360, OGLUM10G13260, OGLUM10G09490, OGLUM07G18850, OGLUM12G18990, OGLUM08G23950, OGLUM12G02020, OGLUM02G31710, OGLUM06G05150, OGLUM09G20690, OGLUM02G25020,
OGLUM11G12570, OGLUM01G07420, OGLUM07G03470, OGLUM08G22680, OGLUM12G14630, OGLUM10G17040, OGLUM04G11900, OGLUM03G17400, OGLUM01G43840, OGLUM03G40800, OGLUM12G03510, OGLUM03G20850, OGLUM04G06420, OGLUM01G13790, OGLUM01G10860, OGLUM01G00360, OGLUM08G24770, OGLUM04G19320, OGLUM03G06490, OGLUM04G26990, OGLUM12G05790, OGLUM04G24150, OGLUM12G14290, OGLUM01G43130, OGLUM01G11390,
OGLUM01G25680, OGLUM08G11210, OGLUM09G08640, OGLUM01G22250, OGLUM09G20960, OGLUM07G08130, OGLUM11G13340, OGLUM04G09860, OGLUM01G44850, EPlOGLuG00000002369, OGLUM03G20150, OGLUM05G17990, OGLUM10G10030, OGLUM03G38230, OGLUM03G19040, OGLUM12G01920, OGLUM12G21050, OGLUM06G19850, OGLUM12G04570, OGLUM02G17790, OGLUM12G08590, OGLUM01G22240, OGLUM07G01450, OGLUM03G37870, OGLUM12G12890,
OGLUM08G25510, OGLUM03G30180, OGLUM11G08440, OGLUM09G19750, OGLUM02G22090, OGLUM02G17610, OGLUM05G00940, OGLUM09G06200, OGLUM01G44160, OGLUM12G20280, OGLUM05G05010, OGLUM06G21300, OGLUM12G17340, OGLUM10G10960, OGLUM01G21570, OGLUM04G09520, OGLUM07G22910, OGLUM10G18640, OGLUM08G08060, OGLUM09G04570, OGLUM04G30000, OGLUM08G20280, OGLUM08G01590, OGLUM12G03190, OGLUM03G40540,
OGLUM01G02820, OGLUM02G12950, OGLUM07G22130, OGLUM02G39210, OGLUM11G03530, OGLUM04G14640, OGLUM11G12420, OGLUM03G28620, OGLUM05G13280, OGLUM09G12640, OGLUM07G02470, OGLUM03G41080, OGLUM06G26510, OGLUM08G01060, OGLUM08G11000, OGLUM06G22650, OGLUM01G25850, OGLUM04G18730, OGLUM07G26120, OGLUM06G24560, OGLUM03G12550, OGLUM08G17070, OGLUM06G27130, OGLUM08G23040, OGLUM08G20050,
OGLUM01G08680, OGLUM03G12300, OGLUM01G25370, OGLUM02G38220, OGLUM02G33960, OGLUM01G01970, OGLUM11G12950, OGLUM09G01000, OGLUM07G24180, OGLUM03G36830, OGLUM11G15480, OGLUM11G04050, OGLUM04G21080, OGLUM03G37540, OGLUM06G14340, OGLUM01G11910, OGLUM09G07150, OGLUM04G28140, OGLUM04G00550, OGLUM11G09590, OGLUM02G27520, OGLUM02G04850, OGLUM11G04470, OGLUM08G15710, OGLUM03G29250,
OGLUM01G40670, OGLUM03G06530, OGLUM01G24300, OGLUM08G15990, OGLUM03G10250, OGLUM10G04810, OGLUM03G16320, OGLUM05G19290, OGLUM12G03070, OGLUM04G26840, OGLUM10G02670, EPlOGLuG00000003214, OGLUM01G15360, OGLUM06G00800, OGLUM11G11480, OGLUM03G02410, OGLUM03G20280, OGLUM10G18690, OGLUM07G22160, OGLUM10G09670, OGLUM05G24010, OGLUM01G22810, OGLUM12G18140, OGLUM06G08470, OGLUM04G18150,
OGLUM06G23320, OGLUM06G04910, OGLUM06G00440, OGLUM02G04700, OGLUM03G20670, OGLUM10G12100, OGLUM01G50160, OGLUM09G14320, OGLUM05G05290, OGLUM02G34330, OGLUM01G12680, OGLUM02G18110, OGLUM09G19110, OGLUM04G19110, OGLUM10G02630, OGLUM12G20990, OGLUM02G10470, OGLUM07G23520, OGLUM07G22840, OGLUM01G17390, OGLUM11G12740, OGLUM07G05490, OGLUM04G06830, OGLUM05G02350, OGLUM07G20810,
OGLUM02G05840, OGLUM04G27050, OGLUM01G20170, OGLUM04G12610, OGLUM02G07180, OGLUM10G10750, OGLUM04G18820, OGLUM05G26920, OGLUM08G18940, OGLUM11G02800, OGLUM03G40490, OGLUM12G17370, OGLUM07G13620, OGLUM06G08300, OGLUM04G11520, OGLUM02G00930, OGLUM01G09300, OGLUM04G29160, OGLUM12G19380, OGLUM08G15530, OGLUM01G29190, OGLUM04G10030, OGLUM03G27060, OGLUM05G13040, OGLUM08G20560,
OGLUM12G07440, OGLUM07G14340, OGLUM01G41550, OGLUM11G04620, OGLUM06G28950, OGLUM05G07550, OGLUM09G10570, OGLUM07G04870, OGLUM01G08840, OGLUM04G07930, OGLUM06G11220, OGLUM01G33310, OGLUM12G01480, OGLUM02G38340, OGLUM01G08850, OGLUM05G22130, OGLUM02G03330, OGLUM12G14740, OGLUM10G02410, OGLUM01G45480, OGLUM02G30150, OGLUM05G18520, OGLUM11G15440, OGLUM11G20130, OGLUM06G22050,
OGLUM01G39610, OGLUM06G04750, OGLUM12G10090, OGLUM03G35960, OGLUM01G37870, OGLUM06G18150, OGLUM05G14580, OGLUM02G00630, OGLUM04G28750, OGLUM03G31980, OGLUM03G12850, OGLUM05G05890, OGLUM04G06910, OGLUM05G03580, OGLUM09G03460, OGLUM08G11230, OGLUM05G27770, EPlOGLuG00000000242, OGLUM04G30300, OGLUM03G31540, OGLUM01G13980, OGLUM06G16860, OGLUM10G00780, OGLUM03G28400, OGLUM07G08450,
OGLUM01G27420, OGLUM06G22900, OGLUM08G14020, OGLUM04G28960, OGLUM09G12300, OGLUM02G25040, OGLUM10G14470, OGLUM08G18450, OGLUM12G06840, OGLUM04G09710, OGLUM01G08920, OGLUM06G07390, OGLUM12G13790, OGLUM11G17090, OGLUM08G25440, OGLUM08G18810, OGLUM06G11860, OGLUM03G23080, OGLUM08G04290, OGLUM01G11620, OGLUM11G01660, OGLUM04G17660, OGLUM12G13490, OGLUM02G30630, OGLUM08G13140,
OGLUM02G11460, EPlOGLuG00000000916, OGLUM06G07410, OGLUM11G02610, OGLUM09G10450, OGLUM07G19560, OGLUM09G10710, OGLUM01G11360, OGLUM09G00680, OGLUM12G08530, OGLUM03G01230, OGLUM08G06610, OGLUM01G45460, OGLUM01G49180, OGLUM06G24180, OGLUM09G12870, OGLUM08G15310, OGLUM04G12740, OGLUM09G02940, OGLUM08G20580, OGLUM09G05660, OGLUM06G08220, OGLUM06G15240, OGLUM03G32060, OGLUM02G18170,
OGLUM07G13170, OGLUM07G03170, OGLUM08G10030, OGLUM01G15380, OGLUM05G00720, OGLUM02G12830, OGLUM02G38680, OGLUM05G01700, OGLUM01G12450, OGLUM01G19630, OGLUM06G08850, OGLUM05G03070, OGLUM03G40860, OGLUM01G35990, OGLUM10G01100, OGLUM03G13970, OGLUM04G22490, OGLUM05G22800, OGLUM06G15440, OGLUM07G10250, EPlOGLuG00000002570, OGLUM04G04670, OGLUM03G19200, OGLUM04G18860, EPlOGLuG00000002931,
OGLUM08G24820, OGLUM01G18940, OGLUM02G18230, OGLUM07G02990, OGLUM05G11870, OGLUM01G39130, OGLUM01G27610, OGLUM12G20460, OGLUM01G07380, OGLUM02G38660, OGLUM08G05080, OGLUM05G25920, OGLUM04G07810, OGLUM09G10490, OGLUM02G00550, OGLUM05G06760, OGLUM01G03370, OGLUM11G10620, OGLUM12G02710, OGLUM03G22360, OGLUM12G18530, OGLUM11G16880, OGLUM03G00470, OGLUM11G22130, OGLUM07G02790,
OGLUM01G34870, OGLUM07G03240, OGLUM10G19930, OGLUM09G06800, OGLUM05G12830, OGLUM06G20730, OGLUM05G06820, OGLUM02G31180, OGLUM06G14220, OGLUM07G02780, OGLUM04G03630, OGLUM12G18060, OGLUM05G15230, OGLUM09G03300, EPlOGLuG00000002033, OGLUM08G07730, OGLUM04G00020, OGLUM10G10580, OGLUM11G15520, OGLUM01G33630, OGLUM07G21160, OGLUM03G30430, OGLUM02G28870, OGLUM06G06290, OGLUM07G19500,
OGLUM11G21030, OGLUM07G24310, OGLUM01G38610, OGLUM09G03870, OGLUM02G08060, OGLUM09G08460, OGLUM03G14000, OGLUM10G15600, OGLUM12G17460, OGLUM05G26240, OGLUM09G06210, OGLUM01G06280, OGLUM02G07370, OGLUM03G32570, OGLUM07G12920, OGLUM11G16770, OGLUM12G04890, OGLUM12G01930, OGLUM01G08560, OGLUM02G02400, OGLUM03G39490, EPlOGLuG00000003424, OGLUM10G06700, OGLUM10G09990, OGLUM07G14860,
OGLUM06G10070, OGLUM11G11100, OGLUM07G06620, OGLUM06G26810, OGLUM11G15950, OGLUM11G21020, OGLUM03G20320, OGLUM10G02270, OGLUM07G23740, OGLUM01G37240, OGLUM06G21870, OGLUM09G05290, OGLUM01G19110, OGLUM01G28970, OGLUM06G24590, OGLUM08G06290, OGLUM04G27950, OGLUM01G31580, OGLUM12G09690, OGLUM05G09200, OGLUM11G02260, OGLUM09G13910, OGLUM03G27550, OGLUM12G17050, OGLUM09G03760,
OGLUM11G05900, OGLUM02G31540, OGLUM06G23780, OGLUM01G18870, OGLUM11G17810, OGLUM12G01540, OGLUM09G08890, OGLUM04G05780, OGLUM02G23290, OGLUM04G13260, OGLUM01G20480, OGLUM06G03880, OGLUM06G02290, OGLUM11G17200, OGLUM12G16990, OGLUM01G36810, OGLUM03G37440, OGLUM11G20560, OGLUM01G07880, OGLUM05G29700, OGLUM01G09920, OGLUM06G03450, OGLUM08G13700, OGLUM03G24700, OGLUM04G13160,
OGLUM11G15080, OGLUM10G17140, OGLUM10G12420, OGLUM06G18690, OGLUM07G22240, OGLUM02G28750, OGLUM05G24300, OGLUM08G19860, OGLUM03G19810, OGLUM12G08140, OGLUM04G06610, OGLUM07G02060, OGLUM01G15800, OGLUM02G32340, OGLUM06G04260, OGLUM06G14050, OGLUM07G21520, OGLUM11G09100, OGLUM04G16010, OGLUM11G04800, OGLUM07G20340, OGLUM08G11830, OGLUM05G12680, OGLUM04G15700, OGLUM10G16200,
OGLUM04G18230, OGLUM08G09210, OGLUM11G21350, OGLUM08G11730, OGLUM06G23020, OGLUM03G05950, OGLUM03G14270, OGLUM08G01390, OGLUM07G10270, OGLUM12G01580, OGLUM05G25130, OGLUM03G36530, OGLUM01G19720, OGLUM01G42630, OGLUM01G36230, OGLUM03G41380, OGLUM07G20660, OGLUM01G03280, OGLUM01G48390, OGLUM07G21380, OGLUM06G20330, OGLUM05G25800, EPlOGLuG00000000704, OGLUM12G04090, OGLUM12G06690,
OGLUM03G05850, OGLUM10G14840, OGLUM04G24490, OGLUM04G17990, OGLUM06G02650, OGLUM02G23500, OGLUM01G49750, OGLUM01G15540, OGLUM06G08680, OGLUM06G24830, OGLUM03G16620, OGLUM11G04610, OGLUM01G05240, OGLUM01G05040, OGLUM07G05430, OGLUM08G24830, OGLUM05G11320, OGLUM11G07590, OGLUM08G22900, OGLUM03G38130, OGLUM10G03230, OGLUM12G18170, OGLUM05G01560, OGLUM03G11930, OGLUM01G17460,
OGLUM11G21590, OGLUM12G00320, OGLUM05G13860, OGLUM08G06580, OGLUM03G30250, OGLUM02G22880, OGLUM09G14520, OGLUM07G24400, OGLUM05G28130, OGLUM07G15600, OGLUM11G09600, OGLUM01G26520, OGLUM05G00290, OGLUM04G25970, OGLUM07G24420, OGLUM01G29870, OGLUM02G16560, OGLUM07G10510, OGLUM08G02850, OGLUM07G14760, OGLUM10G19660, OGLUM05G06380, OGLUM02G34220, OGLUM06G13720, OGLUM07G06430,
OGLUM07G11540, OGLUM12G20580, OGLUM06G22230, OGLUM09G01380, OGLUM07G19410, OGLUM07G09210, OGLUM03G12950, EPlOGLuG00000002258, OGLUM01G15250, OGLUM06G12890, OGLUM01G06670, OGLUM09G04240, OGLUM03G27920, OGLUM10G16190, OGLUM03G17420, OGLUM06G25830, OGLUM12G16410, OGLUM10G07610, OGLUM02G04990, OGLUM02G02590, OGLUM08G11960, OGLUM10G08250, OGLUM04G00970, OGLUM12G20760, OGLUM07G09870,
OGLUM01G31770, OGLUM02G18760, OGLUM03G35800, OGLUM06G08250, OGLUM02G10110, OGLUM07G18630, OGLUM03G41240, OGLUM03G31640, OGLUM11G11990, OGLUM09G16000, OGLUM01G30230, OGLUM09G02580, OGLUM07G07270, OGLUM07G00890, OGLUM11G22370, OGLUM05G17710, OGLUM01G21630, OGLUM03G01080, OGLUM08G19210, OGLUM07G26820, OGLUM05G21590, OGLUM04G04510, OGLUM01G31330, OGLUM03G14720, OGLUM10G14300,
OGLUM01G08310, OGLUM05G22620, OGLUM05G03930, OGLUM12G17730, OGLUM08G09030, OGLUM01G05790, OGLUM04G10520, OGLUM04G27040, OGLUM01G23830, OGLUM06G14180, OGLUM06G18640, OGLUM02G36550, OGLUM03G40210, OGLUM06G08520, OGLUM09G16020, OGLUM02G39590, OGLUM04G20090, OGLUM12G08390, EPlOGLuG00000003218, OGLUM06G00420, OGLUM07G09800, OGLUM05G22360, OGLUM02G19030, OGLUM02G35450, OGLUM08G17890,
OGLUM05G05420, OGLUM08G10740, OGLUM04G28700, OGLUM08G22050, OGLUM03G35020, OGLUM07G19850, OGLUM01G05660, OGLUM09G05180, OGLUM04G30530, EPlOGLuG00000000278, OGLUM03G34230, OGLUM10G12860, OGLUM03G06330, OGLUM02G06520, OGLUM01G42090, OGLUM05G27940, OGLUM02G13470, EPlOGLuG00000001974, OGLUM05G00430, OGLUM03G25880, OGLUM07G01730, OGLUM05G07320, OGLUM09G07570, OGLUM11G15330, OGLUM09G08540,
OGLUM12G05650, OGLUM03G14110, OGLUM03G13050, OGLUM05G21900, OGLUM05G07630, OGLUM02G16480, OGLUM01G44890, OGLUM01G27320, OGLUM08G20460, OGLUM09G11080, OGLUM05G23910, OGLUM06G24330, OGLUM01G50170, OGLUM03G25020, OGLUM12G16370, OGLUM06G08440, OGLUM11G15910, OGLUM05G00400, OGLUM12G19850, OGLUM01G26270, OGLUM05G15990, OGLUM10G09020, OGLUM07G02230, OGLUM05G11770, OGLUM11G06530,
OGLUM01G12520, EPlOGLuG00000000250, OGLUM03G30230, OGLUM03G32170, OGLUM02G23430, OGLUM08G00950, OGLUM01G11430, OGLUM05G17060, OGLUM02G18040, OGLUM02G07100, OGLUM08G22560, OGLUM02G23000, OGLUM03G00530, OGLUM05G07720, OGLUM12G09300, OGLUM08G16910, OGLUM01G06610, OGLUM03G31010, OGLUM01G46820, OGLUM01G27290, OGLUM07G22040, OGLUM01G49120, OGLUM02G24800, OGLUM05G29550, OGLUM03G32910,
OGLUM05G18900, OGLUM01G41100, OGLUM03G11980, OGLUM01G38580, OGLUM04G03910, OGLUM02G34540, OGLUM05G14100, OGLUM05G26910, OGLUM02G23800, OGLUM03G16890, OGLUM04G00990, OGLUM11G05570, OGLUM06G11040, OGLUM02G04480, OGLUM01G00530, OGLUM11G01840, OGLUM03G15540, OGLUM12G13560, OGLUM12G17800, OGLUM01G07660, OGLUM04G28460, OGLUM02G01020, OGLUM11G14740, OGLUM03G01510, OGLUM03G03010,
OGLUM03G32080, OGLUM07G06040, OGLUM10G17650, OGLUM05G14010, OGLUM07G00680, OGLUM08G13330, OGLUM10G05290, OGLUM07G01810, OGLUM07G03250, OGLUM10G07900, OGLUM11G04190, OGLUM02G02710, OGLUM02G10020, OGLUM01G24670, OGLUM09G13900, OGLUM04G06880, OGLUM06G16660, OGLUM10G07100, OGLUM05G05350, OGLUM11G05330, OGLUM09G12230, OGLUM09G14370, OGLUM03G32970, OGLUM04G02090, OGLUM09G08560,
OGLUM05G00500, OGLUM09G20150, OGLUM02G26500, OGLUM01G29960, OGLUM02G02610, OGLUM06G17300, OGLUM08G15690, OGLUM03G17840, OGLUM02G20700, OGLUM06G15760, OGLUM01G29950, OGLUM09G14600, OGLUM07G26860, EPlOGLuG00000001347, OGLUM06G05330, OGLUM02G01970, OGLUM03G12990, EPlOGLuG00000003108, OGLUM07G16730, OGLUM12G15820, OGLUM01G31080, OGLUM12G15790, OGLUM12G19550, OGLUM06G29290, OGLUM03G00540,
OGLUM10G08330, OGLUM09G05520, OGLUM12G00830, OGLUM06G07750, OGLUM08G16500, OGLUM11G12120, OGLUM09G09600, OGLUM01G42290, OGLUM01G06760, OGLUM06G09200, OGLUM03G20100, OGLUM07G20130, OGLUM05G06050, OGLUM01G20660, OGLUM12G05930, OGLUM07G23080, OGLUM04G28810, OGLUM01G27620, OGLUM07G15890, OGLUM03G18700, OGLUM04G10480, OGLUM07G06560, OGLUM08G11590, OGLUM02G14820, OGLUM04G14180,
OGLUM09G14730, OGLUM12G21330, OGLUM07G20120, OGLUM02G03060, OGLUM02G33300, OGLUM08G12340, OGLUM02G21050, OGLUM05G06240, OGLUM05G28980, OGLUM06G16480, OGLUM07G07260, OGLUM01G15570, OGLUM11G11830, OGLUM07G21120, OGLUM11G05840, OGLUM11G10970, OGLUM06G27420, OGLUM04G25850, OGLUM09G08660, OGLUM02G12960, OGLUM06G17900, OGLUM06G17330, OGLUM07G17690, OGLUM01G35570, OGLUM04G25920,
OGLUM04G00860, OGLUM05G14690, OGLUM01G39400, OGLUM10G03330, OGLUM02G26490, OGLUM04G27770, OGLUM04G15580, OGLUM10G11000, OGLUM01G10900, OGLUM03G33330, OGLUM08G15390, OGLUM05G26190, OGLUM07G09400, OGLUM03G22490, OGLUM04G04770, OGLUM10G03080, OGLUM05G03260, OGLUM03G38530, OGLUM12G08700, OGLUM04G17010, OGLUM11G03610, OGLUM10G07040, OGLUM06G10810, OGLUM03G40960, OGLUM06G19030,
OGLUM06G18550, OGLUM01G27560, OGLUM08G18100, OGLUM11G20460, OGLUM02G08090, OGLUM04G30610, OGLUM07G25200, OGLUM06G00260, OGLUM04G28600, OGLUM10G15100, OGLUM01G01420, OGLUM06G09110, OGLUM01G37060, OGLUM01G09310, OGLUM07G15360, OGLUM03G38180, OGLUM12G12610, OGLUM11G09020, OGLUM07G04750, OGLUM07G24780, OGLUM03G21370, OGLUM09G13000, OGLUM12G03710, EPlOGLuG00000000605, OGLUM02G27120,
OGLUM04G18120, OGLUM06G01590, OGLUM07G05810, OGLUM05G26040, OGLUM08G09520, OGLUM08G07630, OGLUM12G21940, OGLUM01G39150, OGLUM01G22380, OGLUM11G00290, OGLUM10G00810, OGLUM07G11660, OGLUM05G26760, OGLUM11G05060, OGLUM07G04510, OGLUM01G16920, OGLUM03G31120, OGLUM03G04730, OGLUM01G46910, OGLUM06G24300, OGLUM07G12490, OGLUM02G20530, OGLUM01G50280, OGLUM12G17160, OGLUM07G06340,
OGLUM12G03680, OGLUM09G10050, OGLUM09G16150, OGLUM02G32870, OGLUM04G29900, OGLUM07G21530, OGLUM03G23520, OGLUM12G08870, OGLUM11G06820, OGLUM06G27650, OGLUM06G22060, OGLUM02G30310, OGLUM05G00860, OGLUM02G27830, OGLUM01G38150, EPlOGLuG00000000245, OGLUM03G29770, OGLUM04G05890, OGLUM03G29500, OGLUM05G04820, OGLUM07G02970, OGLUM01G02930, OGLUM05G25600, OGLUM10G18430, OGLUM06G28920,
OGLUM08G21540, OGLUM03G18870, OGLUM02G20010, OGLUM01G26970, OGLUM03G29660, OGLUM05G05200, OGLUM12G11600, OGLUM08G12200, OGLUM09G20680, OGLUM03G02260, OGLUM03G38300, OGLUM01G18320, EPlOGLuG00000000473, OGLUM10G16020, OGLUM05G01080, OGLUM04G29610, OGLUM04G15870, EPlOGLuG00000000718, OGLUM11G13790, OGLUM10G11860, OGLUM07G10290, OGLUM01G02090, OGLUM12G08250, OGLUM12G16480, OGLUM03G30220,
OGLUM09G14330, OGLUM11G08600, OGLUM12G05260, OGLUM06G27600, OGLUM04G00280, OGLUM01G33360, OGLUM05G02720, OGLUM01G43020, OGLUM03G36090, OGLUM03G39440, OGLUM03G26370, OGLUM08G03630, OGLUM05G13410, OGLUM02G22480, OGLUM12G17620, OGLUM06G04400, OGLUM11G17220, OGLUM11G12380, OGLUM07G10470, OGLUM12G03880, OGLUM05G08150, OGLUM11G03330, OGLUM02G20190, OGLUM04G29330, OGLUM01G40030,
OGLUM08G11530, OGLUM02G04870, OGLUM11G03860, OGLUM05G01070, OGLUM10G14780, OGLUM09G14460, OGLUM02G02060, OGLUM02G26290, OGLUM08G22750, OGLUM12G03770, OGLUM09G12860, OGLUM06G06420, OGLUM03G23250, OGLUM09G11690, OGLUM08G20330, OGLUM08G02470, OGLUM05G27470, OGLUM12G14300, OGLUM01G45110, OGLUM09G15840, OGLUM07G22890, OGLUM02G11450, OGLUM02G01990, OGLUM12G17540, OGLUM05G03380,
OGLUM02G00560, OGLUM04G11360, OGLUM04G24750, OGLUM07G04660, OGLUM12G21690, EPlOGLuG00000000783, OGLUM10G13930, OGLUM04G05190, OGLUM09G05040, OGLUM08G07760, OGLUM03G03660, OGLUM04G10450, OGLUM02G06710, OGLUM03G24110, OGLUM06G02830, OGLUM03G03470, OGLUM05G03480, OGLUM12G19930, OGLUM02G07020, OGLUM09G14870, OGLUM02G00970, OGLUM08G04710, OGLUM10G13510, OGLUM11G22910, OGLUM02G00940
